Organism: Sphaerotilus mobilis. Proteins placed by automatic annotation (unreviewed entries).

Member: 7-cyano-7-deazaguanine synthase (EC 6.3.4.20). Genes: queC (EV685_2324, A0A4V2EW58)
  7-carboxy-7-carbaguanine + NH4(+) + 2 ATP = 7-cyano-7-carbaguanine + 2 AMP + 2 diphosphate + 2 H(+) [RHEA:27982]

Pathway: 7-cyano-7-deazaguanine biosynthesis (purine metabolism) in Sphaerotilus mobilis.
